PGSC0003DMG400016769 targets
Solanum tuberosum, PlantRegMap

Method: promoter motif matches that lie in conserved elements or pass the FunTFBS conservation filter

Targets with a functional binding site (FunTFBS) (24):
PGSC0003DMG400001896 PGSC0003DMG400002151 PGSC0003DMG400005649 PGSC0003DMG400008056 PGSC0003DMG400011177 PGSC0003DMG400015524 PGSC0003DMG400016446 PGSC0003DMG400016837 PGSC0003DMG400017720 PGSC0003DMG400017762 PGSC0003DMG400019126 PGSC0003DMG400023096 PGSC0003DMG400023159 PGSC0003DMG400024699 PGSC0003DMG400025063 PGSC0003DMG400026213 PGSC0003DMG400027523 PGSC0003DMG400031104 PGSC0003DMG400031755 PGSC0003DMG400042108 PGSC0003DMG400043633 PGSC0003DMG401008889 PGSC0003DMG401032161 PGSC0003DMG402032161

Targets with a motif in a conserved element (50):
PGSC0003DMG400026267, PGSC0003DMG400013260, PGSC0003DMG400007123, PGSC0003DMG400025984, PGSC0003DMG400009984, PGSC0003DMG400010230, PGSC0003DMG400000404, PGSC0003DMG400002645, PCM8, PGSC0003DMG400030617, PGSC0003DMG400030410, PGSC0003DMG400040483, PGSC0003DMG400021325, PGSC0003DMG400017255, PGSC0003DMG401001401, PGSC0003DMG400017301, PGSC0003DMG401012227, PGSC0003DMG400012665, PGSC0003DMG400000138, PGSC0003DMG400009370, PGSC0003DMG400003085, PGSC0003DMG400014362, PGSC0003DMG400023518, PGSC0003DMG400015760, PGSC0003DMG400004010,
PGSC0003DMG400041436, PGSC0003DMG400006362, PGSC0003DMG400007384, PGSC0003DMG400009025, PGSC0003DMG400015801, PGSC0003DMG400016928, PGSC0003DMG400019413, PGSC0003DMG400027046, PGSC0003DMG400028140, PGSC0003DMG400014732, PGSC0003DMG400011250, PGSC0003DMG400020060, PGSC0003DMG400006146, PGSC0003DMG403024899, PGSC0003DMG400019246, PGSC0003DMG401016183, PGSC0003DMG400027744, PGSC0003DMG400008418, PGSC0003DMG401018530, PGSC0003DMG400003908, PGSC0003DMG400035274, PGSC0003DMG400006152, PGSC0003DMG401024846, PGSC0003DMG400019005, PGSC0003DMG400019236
